A KEGG organism pathway
Organism: Mariniblastus fucicola (Prokaryotes > Bacteria > Planctomycetota > Mariniblastus)
Genes are placed on KEGG's reference pathway by orthology. The organism may not use every step.

Reaction sequence 1 (genes listed for only part of it)
Step 1: GTP => 2,5-Diamino-6-(5-phospho-D-ribosylamino)pyrimidin-4(3H)-one. GTP + 4 H2O <=> Formate + 2,5-Diamino-6-(5-phospho-D-ribosylamino)pyrimidin-4(3H)-one + 2 Orthophosphate (R00425, EC 3.5.4.25). Catalysed by 3,4-dihydroxy 2-butanone 4-phosphate synthase / GTP cyclohydrolase II: ribBA (MFFC18_12570).
Step 2: 2,5-Diamino-6-(5-phospho-D-ribosylamino)pyrimidin-4(3H)-one => 5-Amino-6-(5'-phosphoribosylamino)uracil. 2,5-Diamino-6-(5-phospho-D-ribosylamino)pyrimidin-4(3H)-one + H2O <=> 5-Amino-6-(5'-phosphoribosylamino)uracil + Ammonia (R03459, EC 3.5.4.26). Catalysed by diaminohydroxyphosphoribosylaminopyrimidine deaminase / 5-amino-6-(5-phosphoribosylamino)uracil reductase: ribD (MFFC18_06360).
Step 3: 5-Amino-6-(5'-phosphoribosylamino)uracil => 5-Amino-6-(5'-phospho-D-ribitylamino)uracil. 5-Amino-6-(5'-phospho-D-ribitylamino)uracil + NADP+ <=> 5-Amino-6-(5'-phosphoribosylamino)uracil + NADPH + H+ (R03458, EC 1.1.1.193). Catalysed by diaminohydroxyphosphoribosylaminopyrimidine deaminase / 5-amino-6-(5-phosphoribosylamino)uracil reductase: ribD.
Step 4: 5-Amino-6-(5'-phospho-D-ribitylamino)uracil => 5-Amino-6-(1-D-ribitylamino)uracil. Reaction R07280. No gene is listed for this step.
Step 5: New starting compound: D-Ribulose 5-phosphate => L-3,4-Dihydroxybutan-2-one 4-phosphate. D-Ribulose 5-phosphate <=> L-3,4-Dihydroxybutan-2-one 4-phosphate + Formate (R07281, EC 4.1.99.12). Catalysed by 3,4-dihydroxy 2-butanone 4-phosphate synthase / GTP cyclohydrolase II: ribBA.
Step 6: 5-Amino-6-(1-D-ribitylamino)uracil + L-3,4-Dihydroxybutan-2-one 4-phosphate => 6,7-Dimethyl-8-(D-ribityl)lumazine. 5-Amino-6-(1-D-ribitylamino)uracil + L-3,4-Dihydroxybutan-2-one 4-phosphate <=> 6,7-Dimethyl-8-(D-ribityl)lumazine + 2 H2O + Orthophosphate (R04457, EC 2.5.1.78). Catalysed by 6,7-dimethyl-8-ribityllumazine synthase: ribH (MFFC18_41820).
Step 7: 6,7-Dimethyl-8-(D-ribityl)lumazine => Riboflavin. 2 6,7-Dimethyl-8-(D-ribityl)lumazine <=> Riboflavin + 5-Amino-6-(1-D-ribitylamino)uracil (R00066, EC 2.5.1.9). Catalysed by riboflavin synthase: ribE (MFFC18_07980).
Step 8: Riboflavin => FMN. ATP + Riboflavin <=> ADP + FMN (R00549, EC 2.7.1.26). Catalysed by riboflavin kinase / FMN adenylyltransferase: ribF (MFFC18_43590).
Step 9: FMN => FAD. ATP + FMN <=> Diphosphate + FAD (R00161, EC 2.7.7.2). Catalysed by riboflavin kinase / FMN adenylyltransferase: ribF.

Further reactions
  Dimethylallyl phosphate + Reduced FMN => Prenylated FMNH2. Dimethylallyl phosphate + Reduced FMN <=> Prenylated FMNH2 + Orthophosphate (R11225, EC 2.5.1.129). Catalysed by flavin prenyltransferase: MFFC18_03380.
  Dimethylallyl diphosphate => Dimethylallyl phosphate. Dimethylallyl diphosphate + H2O <=> Dimethylallyl phosphate + Orthophosphate (R12896, EC 3.6.1.-). Catalysed by ADP-ribose diphosphatase: nudF (MFFC18_00490).

Name of this pathway: Riboflavin metabolism - Mariniblastus fucicola
KEGG pathway mff00740
Class: Metabolism > Metabolism of cofactors and vitamins
